AMP biosynthesis via de novo pathway in Natronolimnobius baerhuensis

Class: Purine metabolism. Proteins placed by automatic annotation (unreviewed entries).

Sub-pathway: AMP from IMP
Step 1 of 2: adenylosuccinate synthase (EC 6.3.4.4). Genes: purA (B2G88_10420, A0A202E989)
  IMP + L-aspartate + GTP = N(6)-(1,2-dicarboxyethyl)-AMP + GDP + phosphate + 2 H(+) [RHEA:15753]
Step 2 of 2: adenylosuccinate lyase (EC 4.3.2.2). Genes: B2G88_10720 (A0A202EA40)
  (2S)-2-[5-amino-1-(5-phospho-beta-D-ribosyl)imidazole-4-carboxamido]succinate = 5-amino-1-(5-phospho-beta-D-ribosyl)imidazole-4-carboxamide + fumarate [RHEA:23920]
  N(6)-(1,2-dicarboxyethyl)-AMP = fumarate + AMP [RHEA:16853]
